Cyanoamino acid metabolism - Taylorella asinigenitalis MCE3
KEGG pathway tas00460
Organism: Taylorella asinigenitalis MCE3 (Prokaryotes > Bacteria > Betaproteobacteria > Taylorella)
Projected from a reference pathway through KEGG orthologs, so not all of it need apply to this organism.
Class: Metabolism > Metabolism of other amino acids

[Reactions]
* L-Asparagine => L-Aspartate. L-Asparagine + H2O <=> L-Aspartate + Ammonia (R00485, EC 3.5.1.1). Catalysed by L-asparaginase: TASI_0257; L-asparaginase / beta-aspartyl-peptidase: TASI_1356.
* 3-Cyano-L-alanine => gamma-Glutamyl-beta-cyanoalanine. 3-Cyano-L-alanine + L-Glutamate <=> gamma-Glutamyl-beta-cyanoalanine + H2O (R03970, EC 2.3.2.2). Catalysed by gamma-glutamyltranspeptidase / glutathione hydrolase: TASI_0743.
* 3-Aminopropiononitrile => gamma-Glutamyl-beta-aminopropiononitrile. 3-Aminopropiononitrile + L-Glutamate <=> gamma-Glutamyl-beta-aminopropiononitrile + H2O (R03971, EC 2.3.2.2). Catalysed by gamma-glutamyltranspeptidase / glutathione hydrolase: TASI_0743.
* Glycine <=> L-Serine. 5,10-Methylenetetrahydrofolate + Glycine + H2O <=> Tetrahydrofolate + L-Serine (R00945, EC 2.1.2.1). Catalysed by glycine hydroxymethyltransferase: TASI_1367.
